MapMan bin: Nucleotide metabolism > pyrimidines > de novo biosynthesis > dihydroorotase
Species: Cucumis sativus L.
Database: MapMan bin assignment (PLAZA 5.0)
Identifier: 6.2.1.3
Parent bin: Nucleotide metabolism > pyrimidines > de novo biosynthesis

Genes assigned to this bin (1):
- CsaV3_3G041260
